A KEGG organism pathway
Organism: Methyloligella sp. GL2 (Prokaryotes > Bacteria > Alphaproteobacteria > Methyloligella)
Genes are placed on KEGG's reference pathway by orthology. The organism may not use every step.

[Reaction sequence 1]
(1) 5-Phospho-alpha-D-ribose 1-diphosphate + L-Glutamine => 5-Phosphoribosylamine. 5-Phosphoribosylamine + Diphosphate + L-Glutamate <=> L-Glutamine + 5-Phospho-alpha-D-ribose 1-diphosphate + H2O (R01072, EC 2.4.2.14). Catalysed by amidophosphoribosyltransferase: HT051_08320.
(2) 5-Phosphoribosylamine => 5'-Phosphoribosylglycinamide. ATP + 5-Phosphoribosylamine + Glycine <=> ADP + Orthophosphate + 5'-Phosphoribosylglycinamide (R04144, EC 6.3.4.13). Catalysed by phosphoribosylamine---glycine ligase: purD (HT051_13370).
(3) 5'-Phosphoribosylglycinamide => 5'-Phosphoribosyl-N-formylglycinamide. 10-Formyltetrahydrofolate + 5'-Phosphoribosylglycinamide <=> Tetrahydrofolate + 5'-Phosphoribosyl-N-formylglycinamide (R04325, EC 2.1.2.2). Catalysed by phosphoribosylglycinamide formyltransferase 1: HT051_07190.
(4) 5'-Phosphoribosyl-N-formylglycinamide => 2-(Formamido)-N1-(5'-phosphoribosyl)acetamidine. ATP + 5'-Phosphoribosyl-N-formylglycinamide + L-Glutamine + H2O <=> ADP + Orthophosphate + 2-(Formamido)-N1-(5'-phosphoribosyl)acetamidine + L-Glutamate (R04463, EC 6.3.5.3). Catalysed by phosphoribosylformylglycinamidine synthase subunit PurS: purS (HT051_10575); phosphoribosylformylglycinamidine synthase subunit PurQ / glutaminase: purQ (HT051_10585); phosphoribosylformylglycinamidine synthase subunit PurL: purL (HT051_10590).
(5) 2-(Formamido)-N1-(5'-phosphoribosyl)acetamidine => Aminoimidazole ribotide. ATP + 2-(Formamido)-N1-(5'-phosphoribosyl)acetamidine <=> ADP + Orthophosphate + Aminoimidazole ribotide (R04208, EC 6.3.3.1). Catalysed by phosphoribosylformylglycinamidine cyclo-ligase: HT051_07195.
(6) Aminoimidazole ribotide => 5-Carboxyamino-1-(5-phospho-D-ribosyl)imidazole. ATP + Aminoimidazole ribotide + HCO3- <=> ADP + Orthophosphate + 5-Carboxyamino-1-(5-phospho-D-ribosyl)imidazole (R07404, EC 6.3.4.18). Catalysed by 5-(carboxyamino)imidazole ribonucleotide synthase: HT051_04655.
(7) 5-Carboxyamino-1-(5-phospho-D-ribosyl)imidazole <=> 1-(5-Phospho-D-ribosyl)-5-amino-4-imidazolecarboxylate (R07405, EC 5.4.99.18). Catalysed by 5-(carboxyamino)imidazole ribonucleotide mutase: purE (HT051_04660).
(8) 1-(5-Phospho-D-ribosyl)-5-amino-4-imidazolecarboxylate <=> 1-(5'-Phosphoribosyl)-5-amino-4-(N-succinocarboxamide)-imidazole. ATP + 1-(5-Phospho-D-ribosyl)-5-amino-4-imidazolecarboxylate + L-Aspartate <=> ADP + Orthophosphate + 1-(5'-Phosphoribosyl)-5-amino-4-(N-succinocarboxamide)-imidazole (R04591, EC 6.3.2.6). Catalysed by phosphoribosylaminoimidazole-succinocarboxamide synthase: HT051_10570.
(9) 1-(5'-Phosphoribosyl)-5-amino-4-(N-succinocarboxamide)-imidazole <=> 1-(5'-Phosphoribosyl)-5-amino-4-imidazolecarboxamide. 1-(5'-Phosphoribosyl)-5-amino-4-(N-succinocarboxamide)-imidazole <=> Fumarate + 1-(5'-Phosphoribosyl)-5-amino-4-imidazolecarboxamide (R04559, EC 4.3.2.2). Catalysed by adenylosuccinate lyase: HT051_10545.
(10) 1-(5'-Phosphoribosyl)-5-amino-4-imidazolecarboxamide => 1-(5'-Phosphoribosyl)-5-formamido-4-imidazolecarboxamide. 10-Formyltetrahydrofolate + 1-(5'-Phosphoribosyl)-5-amino-4-imidazolecarboxamide <=> Tetrahydrofolate + 1-(5'-Phosphoribosyl)-5-formamido-4-imidazolecarboxamide (R04560, EC 2.1.2.3). Catalysed by phosphoribosylaminoimidazolecarboxamide formyltransferase / IMP cyclohydrolase: purH (HT051_01235).
(11) 1-(5'-Phosphoribosyl)-5-formamido-4-imidazolecarboxamide <=> IMP. IMP + H2O <=> 1-(5'-Phosphoribosyl)-5-formamido-4-imidazolecarboxamide (R01127, EC 3.5.4.10). Catalysed by phosphoribosylaminoimidazolecarboxamide formyltransferase / IMP cyclohydrolase: purH.

[Reaction sequence 2]
(1) IMP => Xanthosine 5'-phosphate. IMP + NAD+ + H2O <=> Xanthosine 5'-phosphate + NADH + H+ (R01130, EC 1.1.1.205). Catalysed by IMP dehydrogenase: guaB (HT051_06955).
(2) Xanthosine 5'-phosphate => GMP. ATP + Xanthosine 5'-phosphate + Ammonia <=> AMP + Diphosphate + GMP (R01230, EC 6.3.5.2). Catalysed by GMP synthase (glutamine-hydrolysing): guaA (HT051_06980), HT051_11090. Alternatively: ATP + Xanthosine 5'-phosphate + L-Glutamine + H2O <=> AMP + Diphosphate + GMP + L-Glutamate (R01231, EC 6.3.5.2). Catalysed by GMP synthase (glutamine-hydrolysing): guaA, HT051_11090.
(3) GMP <=> GDP. ATP + GMP <=> ADP + GDP (R00332, EC 2.7.4.8). Catalysed by guanylate kinase: gmk (HT051_08405).
(4) GDP <=> GTP. ATP + GDP <=> ADP + GTP (R00330, EC 2.7.4.6). Catalysed by nucleoside-diphosphate kinase: ndk (HT051_07180).

[Reaction sequence 3]
(1) IMP => N6-(1,2-Dicarboxyethyl)-AMP. GTP + IMP + L-Aspartate <=> GDP + Orthophosphate + N6-(1,2-Dicarboxyethyl)-AMP (R01135, EC 6.3.4.4). Catalysed by adenylosuccinate synthase: HT051_04900, HT051_01130.
(2) N6-(1,2-Dicarboxyethyl)-AMP => AMP. N6-(1,2-Dicarboxyethyl)-AMP <=> Fumarate + AMP (R01083, EC 4.3.2.2). Catalysed by adenylosuccinate lyase: HT051_10545.
(3) AMP <=> ADP. ATP + AMP <=> 2 ADP (R00127, EC 2.7.4.3). Catalysed by adenylate kinase: HT051_07920.
(4) ADP <=> ATP. ATP + NDP <=> ADP + Nucleoside triphosphate (R00331, EC 2.7.4.6). Catalysed by nucleoside-diphosphate kinase: ndk.

[Reaction sequence 4]
(1) ADP => dADP. dADP + Thioredoxin disulfide + H2O <=> Thioredoxin + ADP (R02017, EC 1.17.4.1). Catalysed by ribonucleoside-diphosphate reductase alpha chain: HT051_10415.
(2) dADP <=> dATP. ATP + dADP <=> ADP + dATP (R01137, EC 2.7.4.6). Catalysed by nucleoside-diphosphate kinase: ndk.
(3) New starting compound: GDP => dGDP. dGDP + Thioredoxin disulfide + H2O <=> GDP + Thioredoxin (R02019, EC 1.17.4.1). Catalysed by ribonucleoside-diphosphate reductase alpha chain: HT051_10415.
(4) dGDP <=> dGTP. ATP + dGDP <=> ADP + dGTP (R01857, EC 2.7.4.6). Catalysed by nucleoside-diphosphate kinase: ndk.
(5) New starting compound: CDP => dCDP. dCDP + Thioredoxin disulfide + H2O <=> Thioredoxin + CDP (R02024, EC 1.17.4.1). Catalysed by ribonucleoside-diphosphate reductase alpha chain: HT051_10415.
(6) dCDP => dCTP. ATP + dCDP <=> ADP + dCTP (R02326, EC 2.7.4.6). Catalysed by nucleoside-diphosphate kinase: ndk.
(7) New starting compound: UDP => dUDP. dUDP + Thioredoxin disulfide + H2O <=> Thioredoxin + UDP (R02018, EC 1.17.4.1). Catalysed by ribonucleoside-diphosphate reductase alpha chain: HT051_10415.
(8) dUDP => dUTP. ATP + dUDP <=> ADP + dUTP (R02331, EC 2.7.4.6). Catalysed by nucleoside-diphosphate kinase: ndk.

[Reaction sequence 5 (genes listed for only part of it)]
(1) AMP => IMP. Reaction R00181. No gene is listed for this step.
(2) IMP => Inosine. IMP + H2O <=> Inosine + Orthophosphate (R01126, EC 3.1.3.5). Catalysed by 5'/3'-nucleotidase: surE (HT051_09895).
(3) From the substrate of step 1: AMP => Adenosine. AMP + H2O <=> Adenosine + Orthophosphate (R00183, EC 3.1.3.5). Catalysed by 5'/3'-nucleotidase: surE.
(4) Adenosine => Inosine. Adenosine + H2O <=> Inosine + Ammonia (R01560, EC 3.5.4.4). Catalysed by purine-nucleoside/S-methyl-5'-thioadenosine phosphorylase / adenosine deaminase: pgeF (HT051_05960).
(5) Inosine <=> Hypoxanthine. Inosine + Orthophosphate <=> Hypoxanthine + alpha-D-Ribose 1-phosphate (R01863, EC 2.4.2.1). Catalysed by purine-nucleoside/S-methyl-5'-thioadenosine phosphorylase / adenosine deaminase: pgeF.
(6) Hypoxanthine => Xanthine. Reaction R01768 or R01769. No gene is listed for this step.
(7) Xanthine => Urate. Reaction R02103 or R02107. No gene is listed for this step.

[Reaction sequence 6 (genes listed for only part of it)]
(1) GMP => Guanosine. GMP + H2O <=> Guanosine + Orthophosphate (R01227, EC 3.1.3.5). Catalysed by 5'/3'-nucleotidase: surE.
(2) Guanosine <=> Guanine. Guanosine + Orthophosphate <=> Guanine + alpha-D-Ribose 1-phosphate (R02147, EC 2.4.2.1). Catalysed by purine-nucleoside/S-methyl-5'-thioadenosine phosphorylase / adenosine deaminase: pgeF.
(3) Guanine => Xanthine. Reaction R01676. No gene is listed for this step.
(4) Xanthine => Urate. Reaction R02103 or R02107. No gene is listed for this step.

[Further reactions]
- D-Ribose 5-phosphate => 5-Phospho-alpha-D-ribose 1-diphosphate. ATP + D-Ribose 5-phosphate <=> AMP + 5-Phospho-alpha-D-ribose 1-diphosphate (R01049, EC 2.7.6.1). Catalysed by ribose-phosphate pyrophosphokinase: HT051_05425, HT051_05950.
- 1-(5'-Phosphoribosyl)-5-amino-4-imidazolecarboxamide <=> 5-Amino-4-imidazolecarboxyamide. 1-(5'-Phosphoribosyl)-5-amino-4-imidazolecarboxamide + Diphosphate <=> 5-Amino-4-imidazolecarboxyamide + 5-Phospho-alpha-D-ribose 1-diphosphate (R04378, EC 2.4.2.7). Catalysed by adenine phosphoribosyltransferase: HT051_05875.
- Hypoxanthine => IMP. IMP + Diphosphate <=> Hypoxanthine + 5-Phospho-alpha-D-ribose 1-diphosphate (R01132, EC 2.4.2.8). Catalysed by hypoxanthine phosphoribosyltransferase: hpt (HT051_02760).
- dAMP <=> dADP. ATP + dAMP <=> ADP + dADP (R01547, EC 2.7.4.3). Catalysed by adenylate kinase: HT051_07920.
- dAMP <=> Deoxyadenosine. dAMP + H2O <=> Deoxyadenosine + Orthophosphate (R02088, EC 3.1.3.5, 3.1.3.89). Catalysed by 5'/3'-nucleotidase: surE; 5'-nucleotidase: HT051_12965.
- AMP <=> Adenine. AMP + Diphosphate <=> Adenine + 5-Phospho-alpha-D-ribose 1-diphosphate (R00190, EC 2.4.2.7). Catalysed by adenine phosphoribosyltransferase: HT051_05875.
- Adenosine <=> Adenine. Adenosine + Orthophosphate <=> Adenine + alpha-D-Ribose 1-phosphate (R01561, EC 2.4.2.1). Catalysed by purine-nucleoside/S-methyl-5'-thioadenosine phosphorylase / adenosine deaminase: pgeF.
- Xanthine => Xanthosine 5'-phosphate. Xanthosine 5'-phosphate + Diphosphate <=> Xanthine + 5-Phospho-alpha-D-ribose 1-diphosphate (R02142, EC 2.4.2.8). Catalysed by hypoxanthine phosphoribosyltransferase: hpt.
- Xanthosine 5'-phosphate => Xanthosine. Xanthosine 5'-phosphate + H2O <=> Xanthosine + Orthophosphate (R02719, EC 3.1.3.5). Catalysed by 5'/3'-nucleotidase: surE.
- Carbamoyl phosphate => HCO3- + Ammonia. ATP + Ammonia + HCO3- <=> ADP + Carbamoyl phosphate + H2O (R00150, EC 2.7.2.2). Catalysed by carbamate kinase: arcC (HT051_08235).
- ATP => AMP. ATP + H2O <=> AMP + Diphosphate (R00087, EC 3.6.1.9). Catalysed by nucleoside triphosphate diphosphatase: mazG (HT051_08450).
- ATP => 3',5'-Cyclic AMP. ATP <=> 3',5'-Cyclic AMP + Diphosphate (R00089, EC 4.6.1.1). Catalysed by adenylate cyclase: HT051_07570, HT051_12110.
- Guanine => GMP. GMP + Diphosphate <=> Guanine + 5-Phospho-alpha-D-ribose 1-diphosphate (R01229, EC 2.4.2.8). Catalysed by hypoxanthine phosphoribosyltransferase: hpt.
- dGTP => dGMP. dGTP + H2O <=> dGMP + Diphosphate (R01855, EC 3.6.1.-). Catalysed by XTP/dITP diphosphohydrolase: rdgB (HT051_00965).
- dGMP <=> Deoxyguanosine. dGMP + H2O <=> Deoxyguanosine + Orthophosphate (R01968, EC 3.1.3.5, 3.1.3.89). Catalysed by 5'/3'-nucleotidase: surE; 5'-nucleotidase: HT051_12965.
- dGMP <=> dGDP. ATP + dGMP <=> ADP + dGDP (R02090, EC 2.7.4.8). Catalysed by guanylate kinase: gmk.
- N6-Succino-2-amino-2'-deoxyadenylate => dZMP. N6-Succino-2-amino-2'-deoxyadenylate <=> dZMP + Fumarate (R12851, EC 4.3.2.2). Catalysed by adenylosuccinate lyase: HT051_10545.
- dZMP => dZDP. dZMP + ATP <=> dZDP + ADP (R12852, EC 2.7.4.8). Catalysed by guanylate kinase: gmk.
- dZDP => dZTP. dZDP + ATP <=> dZTP + ADP (R12853, EC 2.7.4.6). Catalysed by nucleoside-diphosphate kinase: ndk.
- dGTP => Deoxyguanosine. dGTP + H2O <=> Deoxyguanosine + Triphosphate (R01856, EC 3.1.5.1). Catalysed by dGTPase: HT051_09950.
- GTP => GMP. GTP + H2O <=> GMP + Diphosphate (R00426, EC 3.6.1.9). Catalysed by nucleoside triphosphate diphosphatase: mazG.
- GTP => Guanosine 3'-diphosphate 5'-triphosphate. ATP + GTP <=> AMP + Guanosine 3'-diphosphate 5'-triphosphate (R00429, EC 2.7.6.5). Catalysed by GTP diphosphokinase / guanosine-3',5'-bis(diphosphate) 3'-diphosphatase: HT051_09265.
- Guanosine 3'-diphosphate 5'-triphosphate <=> Guanosine 3',5'-bis(diphosphate). Guanosine 3'-diphosphate 5'-triphosphate + H2O <=> Guanosine 3',5'-bis(diphosphate) + Orthophosphate (R03409, EC 3.6.1.11, 3.6.1.40). Catalysed by exopolyphosphatase / guanosine-5'-triphosphate,3'-diphosphate pyrophosphatase: HT051_06930, ppx (HT051_07225).
- Guanosine 3',5'-bis(diphosphate) <=> GDP. Guanosine 3',5'-bis(diphosphate) + H2O <=> GDP + Diphosphate (R00336, EC 3.1.7.2). Catalysed by GTP diphosphokinase / guanosine-3',5'-bis(diphosphate) 3'-diphosphatase: HT051_09265.
- GTP => 3',5'-Cyclic GMP. GTP <=> 3',5'-Cyclic GMP + Diphosphate (R00434, EC 4.6.1.1). Catalysed by adenylate cyclase: HT051_07570, HT051_12110.
- IDP <=> ITP. ATP + IDP <=> ADP + ITP (R00722, EC 2.7.4.6). Catalysed by nucleoside-diphosphate kinase: ndk.
- ITP => IMP. ITP + H2O <=> IMP + Diphosphate (R00720, EC 3.6.1.66). Catalysed by XTP/dITP diphosphohydrolase: rdgB; nucleoside triphosphate diphosphatase: mazG.
- alpha-D-Ribose 1-phosphate <=> D-Ribose 5-phosphate (R01057, EC 5.4.2.2). Catalysed by phosphomannomutase / phosphoglucomutase: HT051_06640.
- XTP => Xanthosine 5'-phosphate. XTP + H2O <=> Xanthosine 5'-phosphate + Diphosphate (R02720, EC 3.6.1.66). Catalysed by XTP/dITP diphosphohydrolase: rdgB.
- dIDP <=> dITP. ATP + dIDP <=> ADP + dITP (R03530, EC 2.7.4.6). Catalysed by nucleoside-diphosphate kinase: ndk.
- dITP => 2'-Deoxyinosine 5'-phosphate. dITP + H2O <=> 2'-Deoxyinosine 5'-phosphate + Diphosphate (R03531, EC 3.6.1.66). Catalysed by XTP/dITP diphosphohydrolase: rdgB.
- 2',3'-Cyclic AMP => 3'-AMP. 2',3'-Cyclic AMP + H2O <=> 3'-AMP (R03537, EC 3.1.4.16). Catalysed by 2',3'-cyclic-nucleotide 2'-phosphodiesterase: HT051_04790.
- 3'-AMP => Adenosine. 3'-AMP + H2O <=> Adenosine + Orthophosphate (R01562, EC 3.1.3.6). Catalysed by 5'/3'-nucleotidase: surE.
- 2',3'-Cyclic GMP => Guanosine 3'-phosphate. 2',3'-Cyclic GMP + H2O <=> Guanosine 3'-phosphate (R05135, EC 3.1.4.16). Catalysed by 2',3'-cyclic-nucleotide 2'-phosphodiesterase: HT051_04790.
- Guanosine 3'-phosphate => Guanosine. Guanosine 3'-phosphate + H2O <=> Guanosine + Orthophosphate (R02148, EC 3.1.3.6). Catalysed by 5'/3'-nucleotidase: surE.
- Sulfate => Adenylyl sulfate. ATP + Sulfate <=> Diphosphate + Adenylyl sulfate (R00529, EC 2.7.7.4). Catalysed by bifunctional enzyme CysN/CysC: cysN (HT051_06905); sulfate adenylyltransferase subunit 1: HT051_14080; sulfate adenylyltransferase subunit 2: cysD (HT051_06900), cysD (HT051_14085).
- Adenylyl sulfate => 3'-Phosphoadenylyl sulfate. ATP + Adenylyl sulfate <=> ADP + 3'-Phosphoadenylyl sulfate (R00509, EC 2.7.1.25). Catalysed by bifunctional enzyme CysN/CysC: cysN.

The pathway described above: Purine metabolism - Methyloligella sp. GL2
KEGG pathway metg00230
Class: Metabolism > Nucleotide metabolism

[Modules complete in this genome]
- De novo purine biosynthesis, PRPP + glutamine => IMP (M00048)
- Adenine ribonucleotide biosynthesis, IMP => ADP,ATP (M00049)
- Guanine ribonucleotide biosynthesis, IMP => GDP,GTP (M00050)
- PRPP biosynthesis, ribose-5P => PRPP (M00005)
